Organism: Cyanobium gracile PCC 6307, genome GCF_000316515.1 (Cyanobacteriota); 9 of 12 orthologous groups of one pathway present.

- AtpA, FoF1-type ATP synthase, alpha subunit (COG0056; EC 7.1.2.2): CYAGR_RS14520 (WP_015110598.1, 505 aa)
  ATP + H2O + 4 H(+)(in) = ADP + phosphate + 5 H(+)(out)
- AtpD, FoF1-type ATP synthase, beta subunit (COG0055; EC 7.1.2.2): CYAGR_RS14880 (WP_015110668.1, 488 aa)
  ATP + H2O + 4 H(+)(in) = ADP + phosphate + 5 H(+)(out)
- AtpG, FoF1-type ATP synthase, gamma subunit (COG0224; EC 7.1.2.2): CYAGR_RS14525 (WP_015110599.1, 316 aa)
  ATP + H2O + 4 H(+)(in) = ADP + phosphate + 5 H(+)(out)
- AtpH, FoF1-type ATP synthase, delta subunit (COG0712; EC 7.1.2.2): CYAGR_RS14515 (WP_015110597.1, 182 aa)
  ATP + H2O + 4 H(+)(in) = ADP + phosphate + 5 H(+)(out)
- AtpC, FoF1-type ATP synthase, epsilon subunit (COG0355; EC 7.1.2.2): CYAGR_RS14885 (WP_015110669.1, 135 aa)
  ATP + H2O + 4 H(+)(in) = ADP + phosphate + 5 H(+)(out)
- AtpB, FoF1-type ATP synthase, membrane subunit a (COG0356; EC 7.1.2.2): CYAGR_RS14495 (WP_015110593.1, 242 aa)
  ATP + H2O + 4 H(+)(in) = ADP + phosphate + 5 H(+)(out)
- AtpF, FoF1-type ATP synthase, membrane subunit b or b' (COG0711; EC 7.1.2.2): CYAGR_RS14505 (WP_015110595.1, 160 aa), CYAGR_RS14510 (WP_015110596.1, 179 aa)
  ATP + H2O + 4 H(+)(in) = ADP + phosphate + 5 H(+)(out)
- AtpE, FoF1-type ATP synthase, membrane subunit c/Archaeal/vacuolar-type H+-ATPase, subunit K (COG0636; EC 7.1.2.2): CYAGR_RS14500 (WP_015110594.1, 81 aa)
  ATP + H2O + 4 H(+)(in) = ADP + phosphate + 5 H(+)(out)
- Atp1, FoF1-type ATP synthase subunit Atp1, cyanobacterial family (COG5756; EC 7.1.2.2): CYAGR_RS14490 (WP_245552539.1, 115 aa)
  ATP + H2O + 4 H(+)(in) = ADP + phosphate + 5 H(+)(out)
Not found in this genome: AtpI (COG3312), AtpZ (COG5336), AtpR (COG5757)

Pathway or system: FoF1-type ATP synthase.
